Organism: Mohoua ochrocephala. Proteins placed by automatic annotation (unreviewed entries).

Sub-pathway: kynurenate from L-kynurenine
Step 1 of 2: kynurenine--oxoglutarate transaminase (EC 2.6.1.7); cysteine-S-conjugate beta-lyase (EC 4.4.1.13); kynurenine--glyoxylate transaminase (EC 2.6.1.63). Genes: Kyat3 (MOHOCH_R08271, A0A7K7X039)
  L-kynurenine + 2-oxoglutarate = kynurenate + L-glutamate + H2O [RHEA:65560]
  an S-substituted L-cysteine + H2O = a thiol + pyruvate + NH4(+) [RHEA:18121]
  L-kynurenine + glyoxylate = kynurenate + glycine + H2O [RHEA:65896]
  3-hydroxy-L-kynurenine + glyoxylate = xanthurenate + glycine + H2O [RHEA:65900]

Pathway: L-kynurenine degradation (amino-acid degradation) in Mohoua ochrocephala.
